Organism: Chionis minor. Proteins placed by automatic annotation (unreviewed entries).

Member: NAD(P)H oxidase (H2O2-forming) (EC 1.6.3.1). Genes: Duox2 (CHIMIN_R14144, A0A7K7FTD0)
  NADH + O2 + H(+) = H2O2 + NAD(+) [RHEA:11264]
  NADPH + O2 + H(+) = H2O2 + NADP(+) [RHEA:11260]
Member: iodide peroxidase (EC 1.11.1.8). Genes: Tpo (CHIMIN_R09930, A0A7K7FHU4)
  [thyroglobulin]-3-iodo-L-tyrosine + iodide + H2O2 + H(+) = [thyroglobulin]-3,5-diiodo-L-tyrosine + 2 H2O [RHEA:48960]
  2 iodide + H2O2 + 2 H(+) = diiodine + 2 H2O [RHEA:23336]
  2 [thyroglobulin]-3,5-diiodo-L-tyrosine + H2O2 = [thyroglobulin]-L-thyroxine + [thyroglobulin]-dehydroalanine + 2 H2O [RHEA:48964]
  [thyroglobulin]-L-tyrosine + iodide + H2O2 + H(+) = [thyroglobulin]-3-iodo-L-tyrosine + 2 H2O [RHEA:48956]
  [thyroglobulin]-3-iodo-L-tyrosine + [thyroglobulin]-3,5-diiodo-L-tyrosine + H2O2 = [thyroglobulin]-3,3',5-triiodo-L-thyronine + [thyroglobulin]-dehydroalanine + 2 H2O [RHEA:48968]

Pathway: thyroid hormone biosynthesis (hormone biosynthesis) in Chionis minor.
